Translation factors in Starkeya novella DSM 506

Genome GCF_000092925.1 (Alphaproteobacteria); 11 of 21 orthologous groups present.

- TufA, Translation elongation factor EF-Tu, a GTPase (COG0050): SNOV_RS07135 (WP_013166243.1, 396 aa)
- Pth, Peptidyl-tRNA hydrolase (COG0193; EC 3.1.1.29): SNOV_RS12345 (WP_013167272.1, 203 aa)
  an N-acyl-L-alpha-aminoacyl-tRNA + H2O = an N-acyl-L-amino acid + a tRNA + H(+)
- PrfA, Protein chain release factor RF1 (COG0216): SNOV_RS13570 (WP_013167518.1, 365 aa)
- Efp, Translation elongation factor P (EF-P)/translation initiation factor 5A (eIF-5A) (COG0231): SNOV_RS08125 (WP_013166434.1, 189 aa)
- Tsf, Translation elongation factor EF-Ts (COG0264): SNOV_RS09195 (WP_013166645.1, 307 aa)
- InfC, Translation initiation factor IF-3 (COG0290): SNOV_RS19520 (WP_013168692.1, 174 aa)
- FusA, Translation elongation factor EF-G, a GTPase (COG0480): SNOV_RS07220 (WP_013166260.1, 691 aa)
- InfB, Translation initiation factor IF-2, a GTPase (COG0532): SNOV_RS19425 (WP_013168673.1, 923 aa)
- PrfB, Protein chain release factor PrfB (COG1186): SNOV_RS06655 (WP_013166151.1, 376 aa), SNOV_RS18865 (WP_013168564.1, 143 aa)
- SelB, Selenocysteine-specific translation elongation factor SelB (COG3276): SNOV_RS17425 (WP_013168284.1, 683 aa)
- PrfC, Peptide chain release factor RF-3 (COG4108): SNOV_RS05330 (WP_013165889.1, 539 aa)
Not found in this genome: SUI1 (COG0023), InfA (COG0361), SUI2 (COG1093), GCD2 (COG1184), eRF1 (COG1503), GCD7 (COG1601), TIF6 (COG1976), EFB1 (COG2092), TEF1 (COG5256), GCD11 (COG5257)
